UMP biosynthesis via de novo pathway in Irena cyanogastra

Class: Pyrimidine metabolism. Proteins placed by automatic annotation (unreviewed entries).

Sub-pathway: orotate from (S)-dihydroorotate (quinone route)
Step 1 of 1: dihydroorotate dehydrogenase (quinone) (EC 1.3.5.2). Genes: Dhodh (IRECYA_R06479, A0A7K9R881)
  (S)-dihydroorotate + a quinone = orotate + a quinol [RHEA:30187]

Sub-pathway: UMP from orotate
Step 2 of 2: orotidine-5'-phosphate decarboxylase (EC 4.1.1.23); orotate phosphoribosyltransferase (EC 2.4.2.10). Genes: Umps (IRECYA_R07027, A0A7K9Q8Q9)
  orotidine 5'-phosphate + H(+) = UMP + CO2 [RHEA:11596]
  orotidine 5'-phosphate + diphosphate = orotate + 5-phospho-alpha-D-ribose 1-diphosphate [RHEA:10380]
